Metabolic network seed_Seed171101_1 of Streptococcus pneumoniae (strain ATCC BAA-255 / R6): one group of reactions.

- Nicotinamide amidohydrolase (rxn00938): nicotinamide + H2O => nicotinate + NH4(+) [cytoplasm]. Genes: peg.1437
- Thiamin hydrolase (rxn01537): 4-amino-5-hydroxymethyl-2-methylpyrimidine + H(+) + 5-(2-hydroxyethyl)-4-methylthiazole <=> thiamine + H2O [cytoplasm]. Genes: peg.628 or peg.634
- R04336 (rxn03012): (S)-2-amino-6-oxoheptanedioate => H(+) + (S)-2,3,4,5-tetrahydrodipicolinate + H2O [cytoplasm]
- L-Arginine iminohydrolase (rxn00395): L-arginine + H2O => NH4(+) + L-citrulline [cytoplasm]. Genes: peg.1952 and peg.1953
- dCMP aminohydrolase (rxn01217): H(+) + dCMP + H2O => dUMP + NH4(+) [cytoplasm]. Genes: peg.654
- IMP 1,2-hydrolase (decyclizing) (rxn00832): IMP + H2O <=> 5-formamido-1-(5-phospho-D-ribosyl)imidazole-4-carboxamide [cytoplasm]. Genes: peg.2105
- 5,10-Methenyltetrahydrofolate 5-hydrolase (decyclizing) (rxn01211): (6R)-10-formyltetrahydrofolate + H(+) <=> (6R)-5,10-methenyltetrahydrofolate + H2O [cytoplasm]. Genes: peg.1108 or peg.2115
- 2,5-Diaminopyrimidine nucleoside triphosphate mutase (rxn03421): 2,5-diamino-6-ribosylamino-4(3H)pyrimidinone 5'-triphosphate <=> 2,5-Diamino-6-(5'-triphosphoryl-3',4'-trihydroxy-2'-oxopentyl)-amino-4-oxopyrimidine [cytoplasm]. Genes: peg.268
- GTP 8,9-hydrolase (rxn00302): GTP + 4 H(+) + H2O => Formamidopyrimidine nucleoside triphosphate [cytoplasm]. Genes: peg.268
- formamidopyrimidine nucleoside triphosphate amidohydrolase (rxn03419): 2,5-diamino-6-ribosylamino-4(3H)pyrimidinone 5'-triphosphate + H(+) + formate <=> Formamidopyrimidine nucleoside triphosphate + H2O [cytoplasm]. Genes: peg.268
- 2-Amino-4-hydroxy-6-(erythro-1,2,3-trihydroxypropyl) dihydropteridine triphosphate hydrolase (rxn03174): 2,5-Diamino-6-(5'-triphosphoryl-3',4'-trihydroxy-2'-oxopentyl)-amino-4-oxopyrimidine => 7,8-Dihydroneopterin 3'-triphosphate + 3 H(+) + H2O [cytoplasm]. Genes: peg.268
- D-glucosamine-6-phosphate aminohydrolase (ketol isomerizing) (rxn00552): alpha-D-glucosamine 6-phosphate + H2O => beta-D-fructose 6-phosphate + NH4(+) [cytoplasm]. Genes: peg.2074
- GTP 7,8-8,9-dihydrolase (diphosphate-forming) (rxn00300): GTP + 3 H2O => 2,5-diamino-6-hydroxy-4-(5-phosphoribosylamino)-pyrimidine + diphosphate + 2 H(+) + formate [cytoplasm]. Genes: peg.162
- 2,5-Diamino-6-hydroxy-4-(5-phosphoribosylamino)-pyrimidine 2-aminohydrolase (rxn02475): 2,5-diamino-6-hydroxy-4-(5-phosphoribosylamino)-pyrimidine + H(+) + H2O => 5-Amino-6--5-phosphoribosylaminouracil + NH4(+) [cytoplasm]. Genes: peg.164
- GTP 7,8-8,9-dihydrolase (rxn00299): GTP + H2O => 7,8-Dihydroneopterin 3'-triphosphate + formate [cytoplasm]. Genes: peg.268
- N-Acetyl-D-glucosamine-6-phosphate amidohydrolase (rxn01484): alpha-D-glucosamine 6-phosphate + acetate <=> N-acetyl-beta-D-glucosamine 6-phosphate + H2O [cytoplasm]. Genes: peg.1864
- Cytidine aminohydrolase (rxn01368): cytidine + H(+) + H2O => uridine + NH4(+) [cytoplasm]. Genes: peg.1187 or peg.746
- L-Asparagine amidohydrolase (rxn00342): L-asparagine + H2O => L-aspartate + NH4(+) [cytoplasm]. Genes: peg.1810
- N6-Acetyl-LL-2,6-diaminoheptanedioate amidohydrolase (rxn01972): N-acetyl-(2S,6S)-2,6-diaminopimelate + H2O <=> acetate + (2S,6S)-2,6-diaminopimelate [cytoplasm]. Genes: peg.1903
- Agmatine iminohydrolase (rxn01029): agmatine + H2O => N-carbamoylputrescine + NH4(+) [cytoplasm]. Genes: peg.822
- carbamate hydro-lyase (rxn05064): CO2 + NH4(+) <=> 2 H(+) + carbamate [cytoplasm]
- N-Carbamoylputrescine amidohydrolase (rxn00853): N-carbamoylputrescine + 2 H(+) + H2O => putrescine + CO2 + NH4(+) [cytoplasm]. Genes: peg.823
- Deoxycytidine aminohydrolase (rxn01800): H(+) + 2'-deoxycytidine + H2O => 2'-deoxyuridine + NH4(+) [cytoplasm]. Genes: peg.1187 or peg.746
- (S)-dihydroorotate amidohydrolase (rxn01465): (S)-dihydroorotate + H2O <=> N-carbamoyl-L-aspartate + H(+) [cytoplasm]. Genes: peg.1053

Group: Hydrolases: acting on carbon-nitrogen bonds, other than peptide bonds (EC 3.5)
